Hydrolases: acting on ester bonds (EC 3.1) in the metabolic network rhea_HELPY of Helicobacter pylori (strain ATCC 700392 / 26695) (Campylobacter pylori)

- peptidyl-tRNA hydrolase: a tRNA + an N-acyl-L-amino acid <=> an N-acyl-L-alpha-aminoacyl-tRNA + H2O [generic compartment 1]. Genes: HP_1497. EC 3.1.1.29
- 6-phosphogluconolactonase: 6-phospho-D-glucono-1,5-lactone + H2O <=> 6-phospho-D-gluconate + H(+) [generic compartment 1]. Genes: HP_1102. EC 3.1.1.31
- D-glycero-beta-D-manno-heptose 1,7-bisphosphate 7-phosphatase: D-glycero-beta-D-manno-heptose 1-phosphate + phosphate <=> D-glycero-beta-D-manno-heptose 1,7-bisphosphate + H2O [generic compartment 1]. Genes: HP_0860. EC 3.1.3.82
- 3',5'-cyclic-nucleotide phosphodiesterase: a nucleoside 3',5'-cyclic phosphate + H2O <=> a nucleoside 5'-phosphate [generic compartment 1]. Genes: HP_1042. EC 3.1.4.17
- 5'-nucleotidase: a ribonucleoside + phosphate <=> a ribonucleoside 5'-phosphate + H2O [generic compartment 1]. Genes: HP_0930. EC 3.1.3.5
- fructose-bisphosphatase: beta-D-fructose 6-phosphate + phosphate <=> beta-D-fructose 1,6-bisphosphate + H2O [generic compartment 1]. Genes: HP_1385. EC 3.1.3.11
